Cellular respiration > oxidative phosphorylation > NADH dehydrogenase complex > non-core modules > beta subcomplex > component NDUFB10
Ceratophyllum demersum, MapMan bin assignment (PLAZA 5.0)

Identifier: 2.4.1.4.2.8
Parent bin: Cellular respiration > oxidative phosphorylation > NADH dehydrogenase complex > non-core modules > beta subcomplex

Genes assigned to this bin (1):
- CDE12G0498
